# Pentose phosphate pathway - Microvirga ossetica
KEGG pathway moc00030
Organism: Microvirga ossetica (Prokaryotes > Bacteria > Alphaproteobacteria > Microvirga)
The steps and any description are KEGG's general ones. This genome's genes are matched to them by orthology.
Class: Metabolism > Carbohydrate metabolism

The pentose phosphate pathway is a process of glucose turnover that produces NADPH as reducing equivalents and pentoses as essential parts of nucleotides. There are two different phases in the pathway. One is irreversible oxidative phase in which glucose-6P is converted to ribulose-5P by oxidative decarboxylation, and NADPH is generated. The other is reversible non-oxidative phase in which phosphorylated sugars are interconverted to generate xylulose-5P, ribulose-5P, and ribose-5P. Phosphoribosyl pyrophosphate (PRPP) formed from ribose-5P is an activated compound used in the biosynthesis of histidine and purine/pyrimidine nucleotides. This pathway map also shows the Entner-Doudoroff pathway where 6-P-gluconate is dehydrated and then cleaved into pyruvate and glyceraldehyde-3P.

Pentose phosphate pathway, non-oxidative phase, fructose-6P => ribose-5P (module M00007, complete in this genome):
1. D-Fructose 6-phosphate + D-Glyceraldehyde 3-phosphate <=> D-Erythrose 4-phosphate + D-Xylulose 5-phosphate (R01067, EC 2.2.1.1). Catalysed by transketolase: BB934_30545, BB934_30550, BB934_30570, BB934_08775.
2. D-Erythrose 4-phosphate + D-Fructose 6-phosphate <=> Sedoheptulose 7-phosphate + D-Glyceraldehyde 3-phosphate. Sedoheptulose 7-phosphate + D-Glyceraldehyde 3-phosphate <=> D-Erythrose 4-phosphate + D-Fructose 6-phosphate (R08575, EC 2.2.1.2). Catalysed by transaldolase: BB934_10695.
3. Sedoheptulose 7-phosphate + D-Glyceraldehyde 3-phosphate <=> D-Ribose 5-phosphate + D-Xylulose 5-phosphate (R01641, EC 2.2.1.1). Catalysed by transketolase: BB934_30545, BB934_30550, BB934_30570, BB934_08775.
4. D-Xylulose 5-phosphate <=> D-Ribulose 5-phosphate. D-Ribulose 5-phosphate <=> D-Xylulose 5-phosphate (R01529, EC 5.1.3.1). Catalysed by ribulose-phosphate 3-epimerase: BB934_20420.
5. D-Ribulose 5-phosphate <=> D-Ribose 5-phosphate. D-Ribose 5-phosphate <=> D-Ribulose 5-phosphate (R01056, EC 5.3.1.6). Catalysed by ribose 5-phosphate isomerase A: BB934_04180; ribose 5-phosphate isomerase B: BB934_21905.

Pentose phosphate pathway (Pentose phosphate cycle) (module M00004, partly present):
1. beta-D-Glucose 6-phosphate => D-Glucono-1,5-lactone 6-phosphate. Reaction R02736 or R10907. No gene is listed for this step.
2. D-Glucono-1,5-lactone 6-phosphate => 6-Phospho-D-gluconate. Reaction R02035. No gene is listed for this step.
3. 6-Phospho-D-gluconate => D-Ribulose 5-phosphate. Reaction R01528 or R10221. No gene is listed for this step.
4. D-Ribulose 5-phosphate <=> D-Xylulose 5-phosphate. Reaction R01529 (BB934_20420), as in step 4 of module M00007.
5. From the product of step 3: D-Ribulose 5-phosphate <=> D-Ribose 5-phosphate. Reaction R01056 (BB934_04180, BB934_21905), as in step 5 of module M00007.
6. D-Ribose 5-phosphate + D-Xylulose 5-phosphate <=> Sedoheptulose 7-phosphate + D-Glyceraldehyde 3-phosphate. Reaction R01641 (BB934_30545, BB934_30550, BB934_30570, BB934_08775), as in step 3 of module M00007.
7. Sedoheptulose 7-phosphate + D-Glyceraldehyde 3-phosphate <=> D-Erythrose 4-phosphate + D-Fructose 6-phosphate. Reaction R08575 (BB934_10695), as in step 2 of module M00007.
8. D-Erythrose 4-phosphate + D-Xylulose 5-phosphate <=> D-Fructose 6-phosphate + D-Glyceraldehyde 3-phosphate. Reaction R01067 (BB934_30545, BB934_30550, BB934_30570, BB934_08775), as in step 1 of module M00007.
9. D-Fructose 6-phosphate <=> alpha-D-Glucose 6-phosphate. alpha-D-Glucose 6-phosphate <=> D-Fructose 6-phosphate (R13199, EC 5.3.1.9). Catalysed by glucose-6-phosphate isomerase: BB934_06675.
10. alpha-D-Glucose 6-phosphate <=> beta-D-Glucose 6-phosphate (R02739, EC 5.3.1.9). Catalysed by glucose-6-phosphate isomerase: BB934_06675.

Further reactions:
D-Fructose 1,6-bisphosphate <=> D-Glyceraldehyde 3-phosphate. D-Fructose 1,6-bisphosphate <=> Glycerone phosphate + D-Glyceraldehyde 3-phosphate (R01068, EC 4.1.2.13). Catalysed by fructose-bisphosphate aldolase, class I: BB934_26330; fructose-bisphosphate aldolase, class II: BB934_08790.
2-Dehydro-3-deoxy-6-phospho-D-gluconate <=> D-Glyceraldehyde 3-phosphate + Pyruvate (R05605, EC 4.1.2.14). Catalysed by 2-dehydro-3-deoxyphosphogluconate aldolase / (4S)-4-hydroxy-2-oxoglutarate aldolase: BB934_18820.
D-Ribose 5-phosphate <=> 5-Phospho-alpha-D-ribose 1-diphosphate. ATP + D-Ribose 5-phosphate <=> AMP + 5-Phospho-alpha-D-ribose 1-diphosphate (R01049, EC 2.7.6.1). Catalysed by ribose-phosphate pyrophosphokinase: BB934_18185.
2-Dehydro-3-deoxy-D-gluconate => 2-Dehydro-3-deoxy-6-phospho-D-gluconate. ATP + 2-Dehydro-3-deoxy-D-gluconate <=> ADP + 2-Dehydro-3-deoxy-6-phospho-D-gluconate (R01541, EC 2.7.1.45). Catalysed by 2-dehydro-3-deoxygluconokinase: BB934_41600, BB934_18825.
D-Glyceraldehyde 3-phosphate => 3-Phospho-D-glycerate. D-Glyceraldehyde 3-phosphate + NADP+ + H2O <=> 3-Phospho-D-glycerate + NADPH + H+ (R01058, EC 1.2.1.9). Catalysed by glyceraldehyde-3-phosphate dehydrogenase (NADP+): BB934_36380.
D-Fructose 1,6-bisphosphate => D-Fructose 6-phosphate. D-Fructose 1,6-bisphosphate + H2O <=> D-Fructose 6-phosphate + Orthophosphate (R00762, EC 3.1.3.11). Catalysed by fructose-1,6-bisphosphatase II / sedoheptulose-1,7-bisphosphatase: BB934_01240.
alpha-D-Glucose 6-phosphate <=> beta-D-Fructose 6-phosphate (R02740, EC 5.3.1.9). Catalysed by glucose-6-phosphate isomerase: BB934_06675.
D-Gluconic acid => 2-Keto-D-gluconic acid. D-Gluconic acid + FAD <=> 2-Keto-D-gluconic acid + FADH2 (R01741, EC 1.1.99.3). Catalysed by gluconate 2-dehydrogenase alpha chain: BB934_32540; gluconate 2-dehydrogenase gamma chain: BB934_32545.
D-Glycerate => 2-Phospho-D-glycerate. D-Glycerate + ATP <=> 2-Phospho-D-glycerate + ADP (R08572, EC 2.7.1.165). Catalysed by glycerate 2-kinase: BB934_41280, BB934_17900.
D-Glucono-1,5-lactone => D-Gluconic acid. D-Glucono-1,5-lactone + H2O <=> D-Gluconic acid (R01519, EC 3.1.1.17). Catalysed by gluconolactonase: BB934_20110, BB934_38050.
D-Ribose <=> D-Ribose 5-phosphate. ATP + D-Ribose <=> ADP + D-Ribose 5-phosphate (R01051, EC 2.7.1.15). Catalysed by ribokinase: BB934_21900, BB934_25360.
alpha-D-Ribose 1-phosphate <=> D-Ribose 5-phosphate (R01057, EC 5.4.2.2, 5.4.2.7). Catalysed by phosphoglucomutase: BB934_10370; phosphopentomutase: BB934_17450.
beta-D-Glucose <=> D-Glucono-1,5-lactone. beta-D-Glucose + NAD+ <=> D-Glucono-1,5-lactone + NADH + H+ (R01520, EC 1.1.1.47). Catalysed by glucose 1-dehydrogenase: BB934_38045, BB934_35295.
beta-D-Glucose <=> D-Glucono-1,5-lactone. beta-D-Glucose + NADP+ <=> D-Glucono-1,5-lactone + NADPH + H+ (R01521, EC 1.1.1.47). Catalysed by glucose 1-dehydrogenase: BB934_38045, BB934_35295.
2-Deoxy-D-ribose 1-phosphate <=> 2-Deoxy-D-ribose 5-phosphate (R02749, EC 5.4.2.7). Catalysed by phosphopentomutase: BB934_17450.
2-Deoxy-D-ribose 5-phosphate <=> D-Glyceraldehyde 3-phosphate. 2-Deoxy-D-ribose 5-phosphate <=> D-Glyceraldehyde 3-phosphate + Acetaldehyde (R01066, EC 4.1.2.4). Catalysed by deoxyribose-phosphate aldolase: BB934_17395.
Deoxyribose <=> 2-Deoxy-D-ribose 5-phosphate. 2-Deoxy-D-ribose 5-phosphate + ADP <=> Deoxyribose + ATP (R02750, EC 2.7.1.15). Catalysed by ribokinase: BB934_21900, BB934_25360.
D-Glucosaminate-6-phosphate => 2-Dehydro-3-deoxy-6-phospho-D-gluconate. D-Glucosaminate-6-phosphate <=> 2-Dehydro-3-deoxy-6-phospho-D-gluconate + Ammonia (R10408, EC 4.3.1.29). Catalysed by D-glucosaminate-6-phosphate ammonia-lyase: BB934_16400.

Modules complete in this genome:
Glucuronate degradation, glucuronate => pyruvate + glyceraldehyde-3P (M00061)
PRPP biosynthesis, ribose-5P => PRPP (M00005)
Pentose phosphate pathway, non-oxidative phase, fructose-6P => ribose-5P (M00007)
